Fatty acid biosynthesis in Haliangium ochraceum DSM 14365

Class: Lipid metabolism. Proteins placed by automatic annotation (unreviewed entries).

Member: enoyl-[acyl-carrier-protein] reductase (NADH) (EC 1.3.1.9). Genes: Hoch_4907 (D0LU32)
  a 2,3-saturated acyl-[ACP] + NAD(+) = a (2E)-enoyl-[ACP] + NADH + H(+) [RHEA:10240]
Member: beta-ketoacyl-[acyl-carrier-protein] synthase III (EC 2.3.1.180). Genes: fabH (Hoch_0005, D0LFL3), fabH (Hoch_0232, D0LHL1)
  malonyl-[ACP] + acetyl-CoA + H(+) = 3-oxobutanoyl-[ACP] + CO2 + CoA [RHEA:12080]
Member: beta-ketoacyl-[acyl-carrier-protein] synthase I (EC 2.3.1.41); beta-ketoacyl-[acyl-carrier-protein] synthase II (EC 2.3.1.179). Genes: Hoch_5649 (D0LGA1)
  a fatty acyl-[ACP] + malonyl-[ACP] + H(+) = a 3-oxoacyl-[ACP] + holo-[ACP] + CO2 [RHEA:22836]
  (9Z)-hexadecenoyl-[ACP] + malonyl-[ACP] + H(+) = 3-oxo-(11Z)-octadecenoyl-[ACP] + holo-[ACP] + CO2 [RHEA:55040]
Other members. Genes: acpP (Hoch_5650, D0LGA2), Hoch_0256 (D0LHN5), Hoch_5457 (D0LZG1)
